Organism: Secale cereale
Source: MapMan bin assignment (PLAZA 5.0)

Genes assigned to this bin (1):
- GWHGASIY005972

MapMan bin: Photosynthesis > photophosphorylation > photosystem I > assembly and maintenance > assembly factor (PSA2)
Identifier: 1.1.4.3.7
Parent bin: Photosynthesis > photophosphorylation > photosystem I > assembly and maintenance
